Organism: Actinopolyspora saharensis. Proteins placed by automatic annotation (unreviewed entries).

Member: N-acetylmuramic acid 6-phosphate etherase (EC 4.2.1.126). Genes: murQ (SAMN04489718_2894, A0A1H1F7J5)
  N-acetyl-D-muramate 6-phosphate + H2O = N-acetyl-D-glucosamine 6-phosphate + (R)-lactate [RHEA:26410]

Pathway: N-acetylmuramate degradation (amino-sugar metabolism) in Actinopolyspora saharensis.
